Gluconeogenesis in Desulfomicrobium apsheronum

Class: Carbohydrate biosynthesis. Proteins placed by automatic annotation (unreviewed entries).

Member: pyruvate, water dikinase (EC 2.7.9.2). Genes: SAMN04488082_102235 (A0A1I3Q6C3), SAMN04488082_102236 (A0A1I3Q924), SAMN04488082_105157 (A0A1I3TCC6), SAMN04488082_106152 (A0A1I3TWA1), SAMN04488082_11810 (A0A1I3XYL4), SAMN04488082_11848 (A0A1I3Y1L7)
  pyruvate + ATP + H2O = phosphoenolpyruvate + AMP + phosphate + 2 H(+) [RHEA:11364]
Member: glucose-6-phosphate isomerase (EC 5.3.1.9). Genes: pgi (SAMN04488082_103223, A0A1I3RLD6)
  alpha-D-glucose 6-phosphate = beta-D-fructose 6-phosphate [RHEA:11816]
Member: triose-phosphate isomerase (EC 5.3.1.1). Genes: tpiA (SAMN04488082_11842, A0A1I3Y0S1)
  D-glyceraldehyde 3-phosphate = dihydroxyacetone phosphate [RHEA:18585]
